MapMan bin: External stimuli response > drought > stomatal closure signalling > calcium sensor (CAS)
Species: Oryza sativa ssp. japonica
Database: MapMan bin assignment (PLAZA 5.0)
Identifier: 26.5.1.2
Parent bin: External stimuli response > drought > stomatal closure signalling

Genes assigned to this bin (1):
- LOC4330608 (calcium sensing receptor, chloroplastic)
